EMBL GEMs Tepidibacillus decaturensis Z9: Murein Biosynthesis
Organism: Tepidibacillus decaturensis Z9
11 reactions and 4 genes.
The model file names no subsystems; reactions are grouped by the subsystem or pathway that their identifiers have in BiGG, VMH, KEGG or MetaCyc, so a group may be only a fragment of its pathway.

1. Murein D,D-carboxypeptidase (murein5p3p) (periplasm), EC 3.4.16.4
   H2O + Two linked disacharide pentapeptide and tripeptide murein units (uncrosslinked, middle of chain) => D-Alanine + Two linked disacharide tetrapeptide and tripeptide murein units (uncrosslinked, middle of chain)  (periplasm)
   Genes: WP_082732538.1

2. Murein polymerizing transglycosylase
   2 Undecaprenyl-diphospho-N-acetylmuramoyl-(N-acetylglucosamine)-L-ala-D-glu-meso-2,6-diaminopimeloyl-D-ala-D-ala [cytosol] => 2 H+ [cytosol] + 2 Undecaprenyl diphosphate [cytosol] + Two linked disacharide pentapeptide murein units (uncrosslinked, middle of chain) [periplasm]
   Genes: WP_068724709.1 or WP_068727679.1

3. Murein crosslinking transpeptidase 1A:(A2pm->D-ala) (periplasm)
   Two linked disacharide pentapeptide murein units (uncrosslinked, middle of chain) => D-Alanine + Two disacharide linked murein units, pentapeptide crosslinked tetrapeptide (A2pm->D-ala) (middle of chain)  (periplasm)
   Genes: WP_082732336.1

4. Murein D,D-carboxypeptidase (murein5px4p) (periplasm), EC 3.4.16.4
   H2O + Two disacharide linked murein units, pentapeptide crosslinked tetrapeptide (A2pm->D-ala) (middle of chain) => D-Alanine + Two disacharide linked murein units, tetrapeptide corsslinked tetrapeptide (A2pm->D-ala) (middle of chain)  (periplasm)
   Genes: WP_082732538.1

5. Murein crosslinking transpeptidase 1B:(A2pm->A2pm) (periplasm)
   Two linked disacharide pentapeptide murein units (uncrosslinked, middle of chain) => D-Alanyl-D-alanine + Two disacharide linked murein units, pentapeptide corsslinked tripeptide (A2pm->A2pm) (middle of chain)  (periplasm)
   Genes: WP_082732336.1

6. Murein L,D-carboxypeptidase (murein5px3p) (periplasm), EC 3.4.17.13
   H2O + Two disacharide linked murein units, pentapeptide corsslinked tripeptide (A2pm->A2pm) (middle of chain) => D-Alanyl-D-alanine + Two disacharide linked murein units, tripeptide crosslinked tripeptide (A2pm->A2pm) (middle of chain)  (periplasm)

7. Murein D,D-carboxypeptidase (murein5p5p) (periplasm), EC 3.4.16.4
   H2O + Two linked disacharide pentapeptide murein units (uncrosslinked, middle of chain) => D-Alanine + Two linked disacharide pentapeptide and tetrapeptide murein units (uncrosslinked, middle of chain)  (periplasm)
   Genes: WP_082732538.1

8. Murein D,D-carboxypeptidase (murein5p4p) (periplasm), EC 3.4.16.4
   H2O + Two linked disacharide pentapeptide and tetrapeptide murein units (uncrosslinked, middle of chain) => D-Alanine + Two linked disacharide tetrapeptide murein units (uncrosslinked, middle of chain)  (periplasm)
   Genes: WP_082732538.1

9. Murein polymerizing transglycosylase 2 (three linked units)
   Undecaprenyl-diphospho-N-acetylmuramoyl-(N-acetylglucosamine)-L-ala-D-glu-meso-2,6-diaminopimeloyl-D-ala-D-ala [cytosol] + Two linked disacharide pentapeptide murein units (uncrosslinked, middle of chain) [periplasm] => H+ [cytosol] + Undecaprenyl diphosphate [cytosol] + Three linked disacharide pentapeptide murein units (uncrosslinked, middle of chain) [periplasm]

10. Murein crosslinking transpeptidase 1A:(A2pm->D-ala) (periplasm)
   Three linked disacharide pentapeptide murein units (uncrosslinked, middle of chain) => 2 D-Alanine + Three disacharide linked murein units (pentapeptide crosslinked tetrapeptide (A2pm->D-ala) tetrapeptide corsslinked tetrapeptide (A2pm->D-ala)) (middle of chain)  (periplasm)
   Genes: WP_082732336.1

11. Murein D,D-carboxypeptidase (murein5px4px4p) (periplasm), EC 3.4.16.4
   H2O + Three disacharide linked murein units (pentapeptide crosslinked tetrapeptide (A2pm->D-ala) tetrapeptide corsslinked tetrapeptide (A2pm->D-ala)) (middle of chain) => D-Alanine + Three disacharide linked murein units (tetrapeptide crosslinked tetrapeptide (A2pm->D-ala) & tetrapeptide corsslinked tetrapeptide (A2pm->D-ala)) (middle of chain)  (periplasm)
   Genes: WP_082732538.1